One subsystem of Minicystis-rosea (paromita98/RECONSTRUCTION-OF-GENOME-SCALE-METABOLIC-MODEL), a genome-scale metabolic model of Minicystis rosea: 5 reactions and 7 genes.

1. Benzene-1,2,4-triol:oxygen 1,2-oxidoreductase (decyclizing), EC 1.13.11.37
   O2 + Hydroxyquinol => 2 H+ + Maleylacetate  (cytosol)

2. 3-oxoadipate:NAD+ oxidoreductase, EC 1.3.1.32
   H+ + NADH + Maleylacetate => NAD + 3-Oxoadipate  (cytosol)
   Genes: NZ_CP016211_1_13020387_13018873 or NZ_CP016211_1_14442494_14441388 or NZ_CP016211_1_15299171_15297720 or NZ_CP016211_1_15517313_15515907 or NZ_CP016211_1_2927564_2926212 or NZ_CP016211_1_3965254_3966495 or NZ_CP016211_1_6728941_6727532

3. 3-oxoadipate:NADP+ oxidoreductase, EC 1.3.1.32
   H+ + NADPH + Maleylacetate => NADP + 3-Oxoadipate  (cytosol)
   Genes: NZ_CP016211_1_13020387_13018873 or NZ_CP016211_1_14442494_14441388 or NZ_CP016211_1_15299171_15297720 or NZ_CP016211_1_15517313_15515907 or NZ_CP016211_1_2927564_2926212 or NZ_CP016211_1_3965254_3966495 or NZ_CP016211_1_6728941_6727532

4. Benzene-1,2,4-triol:oxygen 1,2-oxidoreductase (decyclizing), EC 1.13.11.37
   O2 + Hydroxyquinol => 2 H+ + 3-Hydroxy-cis,cis-muconate  (cytosol)

5. maleylacetate reductase, EC 1.3.1.32
   H+ + NADH + 5-Methylmaleylacetate => NAD + 2-Methyl-3-oxoadipate  (cytosol)
   Genes: NZ_CP016211_1_13020387_13018873 or NZ_CP016211_1_14442494_14441388 or NZ_CP016211_1_15299171_15297720 or NZ_CP016211_1_15517313_15515907 or NZ_CP016211_1_2927564_2926212 or NZ_CP016211_1_3965254_3966495 or NZ_CP016211_1_6728941_6727532

Genes: NZ_CP016211_1_13020387_13018873, NZ_CP016211_1_14442494_14441388, NZ_CP016211_1_15299171_15297720, NZ_CP016211_1_15517313_15515907, NZ_CP016211_1_2927564_2926212, NZ_CP016211_1_3965254_3966495, NZ_CP016211_1_6728941_6727532

Subsystem: 2,4,5-trichlorophenoxyacetate degradation